A KEGG organism pathway
Organism: Methylococcus sp. EFPC2 (Prokaryotes > Bacteria > other Gammaproteobacteria > Methylococcus)
Projected from a reference pathway through KEGG orthologs, so not all of it need apply to this organism.
Only part of this genome's gene assignments is listed here.

[Reactions]
  L-Glutamate => L-Glutamine. ATP + L-Glutamate + Ammonia <=> ADP + Orthophosphate + L-Glutamine (R00253, EC 6.3.1.2). Catalysed by glutamine synthetase: glnA (JWZ97_11760).
  L-Glutamine => Ammonia + L-Glutamate. L-Glutamine + H2O <=> L-Glutamate + Ammonia (R00256, EC 6.3.5.5). Catalysed by carbamoyl-phosphate synthase large subunit: carB (JWZ97_09190); carbamoyl-phosphate synthase small subunit: carA (JWZ97_09195).
  L-Glutamine => Carbamoyl phosphate. 2 ATP + L-Glutamine + HCO3- + H2O <=> 2 ADP + Orthophosphate + L-Glutamate + Carbamoyl phosphate (R00575, EC 6.3.5.5). Catalysed by carbamoyl-phosphate synthase large subunit: carB; carbamoyl-phosphate synthase small subunit: carA.
  L-Glutamine => D-Glucosamine 6-phosphate. L-Glutamine + D-Fructose 6-phosphate <=> L-Glutamate + D-Glucosamine 6-phosphate (R00768, EC 2.6.1.16). Catalysed by glutamine---fructose-6-phosphate transaminase (isomerizing): glmS (JWZ97_12610).
  L-Glutamine => 5-Phosphoribosylamine. 5-Phosphoribosylamine + Diphosphate + L-Glutamate <=> L-Glutamine + 5-Phospho-alpha-D-ribose 1-diphosphate + H2O (R01072, EC 2.4.2.14). Catalysed by amidophosphoribosyltransferase: purF (JWZ97_18205).
  Pyruvate => L-Alanine. L-Alanine + NAD+ + H2O <=> Pyruvate + Ammonia + NADH + H+ (R00396, EC 1.4.1.1). Catalysed by alanine dehydrogenase: ald (JWZ97_19330).
  L-Alanine => Pyruvate. L-Alanine + Glyoxylate <=> Pyruvate + Glycine (R00369, EC 2.6.1.44). Catalysed by alanine-glyoxylate transaminase / serine-glyoxylate transaminase / serine-pyruvate transaminase: JWZ97_01305.
  L-Aspartate <=> Oxaloacetate. L-Aspartate + 2-Oxoglutarate <=> Oxaloacetate + L-Glutamate (R00355, EC 2.6.1.1). Catalysed by aspartate aminotransferase: JWZ97_04215.
  L-Aspartate => Oxaloacetate. L-Aspartate + H2O + Oxygen <=> Oxaloacetate + Ammonia + Hydrogen peroxide (R00357, EC 1.4.3.16). Catalysed by L-aspartate oxidase: nadB (JWZ97_05935).
  L-Aspartate <=> L-Asparagine. ATP + L-Aspartate + L-Glutamine + H2O <=> AMP + Diphosphate + L-Asparagine + L-Glutamate (R00578, EC 6.3.5.4). Catalysed by asparagine synthase (glutamine-hydrolysing): asnB (JWZ97_07195).
  N6-(1,2-Dicarboxyethyl)-AMP => Fumarate. N6-(1,2-Dicarboxyethyl)-AMP <=> Fumarate + AMP (R01083, EC 4.3.2.2). Catalysed by adenylosuccinate lyase: purB (JWZ97_00990).
  N-(L-Arginino)succinate => Fumarate. N-(L-Arginino)succinate <=> Fumarate + L-Arginine (R01086, EC 4.3.2.1). Catalysed by argininosuccinate lyase: argH (JWZ97_15420).

Name of this pathway: Alanine, aspartate and glutamate metabolism - Methylococcus sp. EFPC2
KEGG pathway meef00250
Class: Metabolism > Amino acid metabolism
